A KEGG organism pathway
Organism: Macrococcus sp. IME1552 (Prokaryotes > Bacteria > Bacilli > Macrococcus)
Genes are placed on KEGG's reference pathway by orthology. The organism may not use every step.

[Genes]
  BHM04_03455: 30S ribosomal protein S1 [K02945]
  BHM04_04985: 30S ribosomal protein S2 [K02967]
  BHM04_09195: 30S ribosomal protein S3 [K02982]
  BHM04_01915: 30S ribosomal protein S4 [K02986]
  BHM04_09140: 30S ribosomal protein S5 [K02988]
  BHM04_10760: 30S ribosomal protein S6 [K02990]
  BHM04_11410: 30S ribosomal protein S7 [K02992]
  BHM04_09155: 30S ribosomal protein S8 [K02994]
  BHM04_09055: 30S ribosomal protein S9 [K02996]
  BHM04_09230: 30S ribosomal protein S10 [K02946]
  BHM04_09095: 30S ribosomal protein S11 [K02948]
  BHM04_11405: 30S ribosomal protein S12 [K02950]
  BHM04_09100: 30S ribosomal protein S13 [K02952]
  BHM04_04445: 30S ribosomal protein S14 [K02954]
  rpsN (BHM04_09160): 30S ribosomal protein S14 [K02954]
  BHM04_04800: 30S ribosomal protein S15 [K02956]
  BHM04_05090: 30S ribosomal protein S16 [K02959]
  BHM04_09180: 30S ribosomal protein S17 [K02961]
  BHM04_10770: 30S ribosomal protein S18 [K02963]
  BHM04_09205: 30S ribosomal protein S19 [K02965]
  BHM04_02795: 30S ribosomal protein S20 [K02968]
  BHM04_02845: 30S ribosomal protein S21 [K02970]
  BHM04_11355: 50S ribosomal protein L1 [K02863]
  BHM04_09210: 50S ribosomal protein L2 [K02886]
  BHM04_09225: 50S ribosomal protein L3 [K02906]
  BHM04_09220: 50S ribosomal protein L4 [K02926]
  BHM04_09165: 50S ribosomal protein L5 [K02931]
  BHM04_09150: 50S ribosomal protein L6 [K02933]
  BHM04_11365: 50S ribosomal protein L7/L12 [K02935]
  BHM04_10605: 50S ribosomal protein L9 [K02939]
  BHM04_11360: 50S ribosomal protein L10 [K02864]
  BHM04_11350: 50S ribosomal protein L11 [K02867]
  BHM04_09060: 50S ribosomal protein L13 [K02871]
  BHM04_09175: 50S ribosomal protein L14 [K02874]
  BHM04_09130: 50S ribosomal protein L15 [K02876]
  BHM04_09190: 50S ribosomal protein L16 [K02878]
  BHM04_09085: 50S ribosomal protein L17 [K02879]
  BHM04_09145: 50S ribosomal protein L18 [K02881]
  BHM04_05070: 50S ribosomal protein L19 [K02884]
  BHM04_02150: 50S ribosomal protein L20 [K02887]
  BHM04_02505: 50S ribosomal protein L21 [K02888]
  BHM04_09200: 50S ribosomal protein L22 [K02890]
  BHM04_09215: 50S ribosomal protein L23 [K02892]
  BHM04_09170: 50S ribosomal protein L24 [K02895]
  BHM04_11085: 50S ribosomal protein L25/general stress protein Ctc [K02897]
  BHM04_02515: 50S ribosomal protein L27 [K02899]
  BHM04_05195: 50S ribosomal protein L28 [K02902]
  BHM04_09185: 50S ribosomal protein L29 [K02904]
  BHM04_09135: 50S ribosomal protein L30 [K02907]
  BHM04_12060: 50S ribosomal protein L31 [K02909]
  BHM04_05700: 50S ribosomal protein L32 [K02911]
  BHM04_03020: 50S ribosomal protein L33 [K02913]
  BHM04_04460: 50S ribosomal protein L33 [K02913]
  BHM04_10695: 50S ribosomal protein L34 [K02914]
  BHM04_02145: 50S ribosomal protein L35 [K02916]
  BHM04_09105: 50S ribosomal protein L36 [K02919]
  BHM04_11400: ribosomal protein L7Ae [K07590]
  BHM04_10965: 16S ribosomal RNA [K01977]
  BHM04_00755: 16S ribosomal RNA [K01977]
  BHM04_12330: 16S ribosomal RNA [K01977]
  BHM04_11220: 16S ribosomal RNA [K01977]
  BHM04_08280: 16S ribosomal RNA [K01977]
  BHM04_00770: 23S ribosomal RNA [K01980]
  BHM04_12340: 23S ribosomal RNA [K01980]
  BHM04_10970: 23S ribosomal RNA [K01980]
  BHM04_08275: 23S ribosomal RNA [K01980]
  BHM04_11225: 23S ribosomal RNA [K01980]
  rrf (BHM04_00775): 5S ribosomal RNA [K01985]
  rrf (BHM04_08270): 5S ribosomal RNA [K01985]
  rrf (BHM04_12345): 5S ribosomal RNA [K01985]
  rrf (BHM04_11175): 5S ribosomal RNA [K01985]
  rrf (BHM04_10975): 5S ribosomal RNA [K01985]
  rrf (BHM04_11230): 5S ribosomal RNA [K01985]

This pathway is Ribosome - Macrococcus sp. IME1552.
KEGG pathway macr03010
Class: Genetic Information Processing > Translation
